Organism: Beta vulgaris
Source: MapMan bin assignment (PLAZA 5.0)

Genes assigned to this bin (1):
- EL10Ac9g21147

MapMan bin: RNA biosynthesis > RNA polymerase II-dependent transcription > transcription co-activation > MEDIATOR complex > tail module > component MED3/MED27
Identifier: 15.3.4.4.3.2
Parent bin: RNA biosynthesis > RNA polymerase II-dependent transcription > transcription co-activation > MEDIATOR complex > tail module
